Nucleotides in Frischella perrara PEB0191
Subsystem of EMBL GEMs Frischella perrara PEB0191, a genome-scale metabolic model of Frischella perrara PEB0191. It holds 3 reactions and 2 genes.
The model file names no subsystems; reactions are grouped by the subsystem or pathway that their identifiers have in BiGG, VMH, KEGG or MetaCyc, so a group may be only a fragment of its pathway.

- CMP + CTP <-> 2 CDP in the cytosol. Adenylate kinase, encoded by WP_039105920.1.
- CTP + DCMP <-> CDP + DCDP in the cytosol. Adenylate kinase, encoded by WP_039105920.1.
- ATP + H+ + Sulfate -> Adenosine 5'-phosphosulfate + Diphosphate in the cytosol. Sulfate adenylyltransferase (EC 2.7.7.4), encoded by WP_052236952.1.

Genes: WP_039105920.1, WP_052236952.1